Organism: Ectothiorhodosinus mongolicus. Proteins placed by automatic annotation (unreviewed entries).

Sub-pathway: protoheme from protoporphyrin-IX
Step 1 of 1: protoporphyrin ferrochelatase (EC 4.98.1.1); coproporphyrin ferrochelatase (EC 4.99.1.9). Genes: hemH (SAMN05216526_0940, A0A1R3VV76)
  heme b + 2 H(+) = protoporphyrin IX + Fe(2+) [RHEA:22584]
  Fe-coproporphyrin III + 2 H(+) = coproporphyrin III + Fe(2+) [RHEA:49572]

Not placed at a step:
Other members. Genes: SAMN05216526_1107 (A0A1R3VWR4)

Pathway: protoheme biosynthesis (porphyrin-containing compound metabolism) in Ectothiorhodosinus mongolicus.
